Oxidative phosphorylation in Heterobasidion irregulare TC 32-1

Class: Energy metabolism. Proteins placed by automatic annotation (unreviewed entries).

Other members. Genes: cox9 (HETIRDRAFT_50527, W4JZS1), HETIRDRAFT_449869 (W4KEW9), HETIRDRAFT_121282 (W4KLD1)
